Organism: Solanum lycopersicum
Source: MapMan bin assignment (PLAZA 5.0)

Genes assigned to this bin (1):
- Solyc12g009600.2

MapMan bin: Photosynthesis > photophosphorylation > photosystem II > photosynthetic acclimation > acclimation factor activities > acclimation factor (MPH2)
Identifier: 1.1.1.5.5.1
Parent bin: Photosynthesis > photophosphorylation > photosystem II > photosynthetic acclimation > acclimation factor activities
